Tyrosine metabolism in Diplocloster modestus
Subsystem of 2850322.3 (emmamglass/ProbioticsAndWomensHealth), a genome-scale metabolic model of Diplocloster modestus. It holds 3 reactions and 14 genes.
The model file names no subsystems; reactions are grouped by the subsystem or pathway that their identifiers have in BiGG, VMH, KEGG or MetaCyc, so a group may be only a fragment of its pathway.
Identifiers like sth:STH2049 are KEGG genes, often of other species, which seem to stand in for this genome's matching genes.

reaction | equation | compartment | EC | gene rule | PMID
rxn38318_c: 3,4-Dihydroxyphenylglycolaldehyde Reductase | 3,4-Dihydroxymandelaldehyde + NADH + H+ <-> 3,4-Dihydroxyphenylethyleneglycol + NAD | cytosol | 1.1.1.1 | sth:STH2049 or bfr:BF1290 or toc:Toce_0214 or sbu:SpiBuddy_2716 or fsu:Fisuc_1458 or pasa:BAOM_1155 or csci:HDCHBGLK_00499 or rrs:RoseRS_3921 or bpw:WESB_2104 | -
rxn01203_c: rxn01203 | 4-Oxobutanoate + Pyruvate <-> 2,4-Dihydroxyhept-2-enedioate | cytosol | 4.1.2.- | ova:OBV_39060 or pet:PEIBARAKI_6306 or sgp:SpiGrapes_0546 or obj:EIO64_08670 | -
rxn02397_c: 3-(4-Hydroxyphenyl)pyruvate keto-enol-isomerase | p-hydroxyphenylpyruvate -> 4-Hydroxy-enol-phenylpyruvate | cytosol | 5.3.2.1 | txy:Thexy_1717 | -